RNA processing > organelle machinery > pre-mRNA splicing > mitochondrial RNA splicing > group-II intron splicing > splicing factor (mPTH)
Panicum hallii, MapMan bin assignment (PLAZA 5.0)

Identifier: 16.11.4.2.1.9
Parent bin: RNA processing > organelle machinery > pre-mRNA splicing > mitochondrial RNA splicing > group-II intron splicing

Genes assigned to this bin (1):
- Pahal.9G467800
